A KEGG organism pathway
Organism: Treponema sp. OMZ 838 (Prokaryotes > Bacteria > Spirochaetota > Treponema)
Genes are placed on KEGG's reference pathway by orthology. The organism may not use every step.

## Reactions
- D-Mannose => D-Mannose 6-phosphate. ATP + D-Mannose <=> ADP + D-Mannose 6-phosphate (R01326, EC 2.7.1.1). Catalysed by hexokinase: JO41_01705.
- D-Fructose 6-phosphate <=> D-Mannose 6-phosphate. D-Mannose 6-phosphate <=> D-Fructose 6-phosphate (R00772, EC 5.3.1.8). Catalysed by mannose-6-phosphate isomerase: JO41_00345.
- D-Fructose => D-Fructose 6-phosphate. ATP + D-Fructose <=> ADP + D-Fructose 6-phosphate (R00760, EC 2.7.1.1). Catalysed by hexokinase: JO41_01705.
- D-Fructose 6-phosphate => D-Fructose 1,6-bisphosphate. ATP + D-Fructose 6-phosphate <=> ADP + D-Fructose 1,6-bisphosphate (R00756, EC 2.7.1.11). Catalysed by 6-phosphofructokinase 1: JO41_05700; ATP-dependent phosphofructokinase / diphosphate-dependent phosphofructokinase: JO41_02670.
- D-Fructose 1,6-bisphosphate => D-Fructose 6-phosphate. D-Fructose 1,6-bisphosphate + H2O <=> D-Fructose 6-phosphate + Orthophosphate (R00762, EC 3.1.3.11). Catalysed by fructose-1,6-bisphosphatase III: JO41_05885.
- D-Fructose 6-phosphate <=> D-Fructose 1,6-bisphosphate. Diphosphate + D-Fructose 6-phosphate <=> Orthophosphate + D-Fructose 1,6-bisphosphate (R00764, EC 2.7.1.90). Catalysed by ATP-dependent phosphofructokinase / diphosphate-dependent phosphofructokinase: JO41_02670.
- D-Fructose 1,6-bisphosphate <=> D-Glyceraldehyde 3-phosphate. D-Fructose 1,6-bisphosphate <=> Glycerone phosphate + D-Glyceraldehyde 3-phosphate (R01068, EC 4.1.2.13). Catalysed by fructose-bisphosphate aldolase, class I: JO41_01620.
- D-Glyceraldehyde 3-phosphate <=> Glycerone phosphate (R01015, EC 5.3.1.1). Catalysed by triosephosphate isomerase (TIM): tpiA (JO41_11385).
- D-Fructose 1-phosphate <=> Glycerone phosphate + D-Glyceraldehyde (R02568, EC 4.1.2.13). Catalysed by fructose-bisphosphate aldolase, class I: JO41_01620.
- L-Fuculose 1-phosphate => (S)-Lactaldehyde + Glycerone phosphate. L-Fuculose 1-phosphate <=> Glycerone phosphate + (S)-Lactaldehyde (R02262, EC 4.1.2.17). Catalysed by L-fuculose-phosphate aldolase: JO41_01770.
- D-Allose 6-phosphate <=> D-Allulose 6-phosphate (R09030, EC 5.3.1.6). Catalysed by ribose 5-phosphate isomerase B: JO41_06910, JO41_09320.

The pathway described above: Fructose and mannose metabolism - Treponema sp. OMZ 838
KEGG pathway trm00051
Class: Metabolism > Carbohydrate metabolism
